One subsystem of Gut microbiome atlas model msp_0558, a genome-scale metabolic model of unclassified Blautia (metagenomic species pangenome msp_0558): 8 reactions.
The model file names no subsystems; reactions are grouped by the subsystem or pathway that their identifiers have in BiGG, VMH, KEGG or MetaCyc, so a group may be only a fragment of its pathway.

reaction | equation | compartment | EC | gene rule | PMID
UDP-N-acetylmuramoyl-L-alanyl-D-glutamyl-L-lysine:alanyl-D-alanine | ATP + Ala-Ala + UDP-N-acetylmuramoyl-L-alanyl-D-glutamyl-L-lysine -> ADP + Phosphate + H+ + UDP-N-acetylmuramoyl-L-alanyl-D-glutamyl-L-lysyl-D-alanyl-D-alanine | cytosol | 6.3.2.10 | - | -
UDP-N-acetylmuramoyl-L-alanyl-D-glutamyl-L-lysine:alanyl-D-alanine | ATP + Ala-Ala + UDP-N-acetylmuramoyl-L-alanyl-gamma-D-glutamyl-L-lysine -> ADP + Phosphate + H+ + UDPMurAc(oyl-L-Ala-D-gamma-Glu-L-Lys-D-Ala-D-Ala) | cytosol | 6.3.2.10 | - | -
UDPMurAc(oyl-L-Ala-D-gamma-Glu-L-Lys-D-Ala-D-Ala):undecaprenyl- | Undecaprenylphosphate + UDPMurAc(oyl-L-Ala-D-gamma-Glu-L-Lys-D-Ala-D-Ala) <-> UMP + MurAc(oyl-L-Ala-D-gamma-Glu-L-Lys-D-Ala-D-Ala)-diphospho- undecaprenol | cytosol | 2.7.8.13 | - | -
UDPMurAc(oyl-L-Ala-D-gamma-Glu-L-Lys-D-Ala-D-Ala):undecaprenyl- | Undecaprenylphosphate + UDP-N-acetylmuramoyl-L-alanyl-D-glutamyl-6-carboxy-L-lysyl-D-alanyl- D-alanine <-> UMP + Undecaprenyl-diphospho-N-acetylmuramoyl-L-alanyl-D-glutamyl-meso-2-6-diaminopimeloyl-D-alanyl-D-alanine | cytosol | 2.7.8.13 | - | -
UDP-N-acetylglucosamine-N-acetylmuramyl-(pentapeptide)pyrophosphoryl-undecaprenol N-acetylglucosamine transferase | UDP-N-acetylglucosamine + Undecaprenyl-diphospho-N-acetylmuramoyl-L-alanyl-D-glutamyl-meso-2-6-diaminopimeloyl-D-alanyl-D-alanine <-> UDP + Undecaprenyl-diphospho-N-acetylmuramoyl--N-acetylglucosamine-L-ala-D-glu-meso-2-6-diaminopimeloyl-D-ala-D-ala | cytosol | 2.4.1.227 | - | -
UDP-N-acetylglucosamine-N-acetylmuramyl-(pentapeptide)pyrophosphoryl-undecaprenol N-acetylglucosamine transferase | UDP-N-acetylglucosamine + MurAc(oyl-L-Ala-D-gamma-Glu-L-Lys-D-Ala-D-Ala)-diphospho- undecaprenol <-> UDP + Undecaprenyl-diphospho-N-acetylmuramoyl-(N-acetylglucosamine)-L-alanyl-gamma-D-glutamyl-L-lysyl-D-alanyl-D-alanine | cytosol | 2.4.1.227 | - | -
Undecaprenyl-diphospho-N-acetylmuramoyl-(N-acetylglucosamine)- | ATP + NH3 + Undecaprenyl-diphospho-N-acetylmuramoyl-(N-acetylglucosamine)-L-alanyl-gamma-D-glutamyl-L-lysyl-D-alanyl-D-alanine -> ADP + Phosphate + H+ + Undecaprenyl-diphospho-N-acetylmuramoyl-(N-acetylglucosamine)-L-alanyl-D-isoglutaminyl-L-lysyl-D-alanyl-D-alanine | cytosol | 6.3.1.2 | - | -
Undecaprenyl-diphosphate phosphohydrolase | H2O + Bactoprenyl diphosphate -> Phosphate + H+ + Undecaprenylphosphate | cytosol | 3.6.1.27 | - | -

Subsystem: Peptidoglycan biosynthesis